L-glutamate biosynthesis via GLT pathway in Botryotinia narcissicola

Class: Amino-acid biosynthesis. Proteins placed by automatic annotation (unreviewed entries).

Sub-pathway: L-glutamate from 2-oxoglutarate and L-glutamine (NAD(+) route)
Step 1 of 1: glutamate synthase (NADH) (EC 1.4.1.14). Genes: BOTNAR_0008g00450 (A0A4Z1JDU5)
  2 L-glutamate + NAD(+) = L-glutamine + 2-oxoglutarate + NADH + H(+) [RHEA:13753]
